Organism: Mimulus guttatus
Source: MguttatusCyc enzyme list, placed on PMN pathways by enzyme name (computationally predicted pathway/genome database)

Reactions in order:
1. (R)-4'-phosphopantothenate + L-cysteine + CTP => (R)-4'-phosphopantothenoyl-L-cysteine + diphosphate + CMP + H+ (EC 6.3.2.5)
   enzyme: phosphopantothenoylcysteine synthetase, encoded by Migut.C00215
2. H+ + (R)-4'-phosphopantothenoyl-L-cysteine => 4'-phosphopantetheine + CO2 (EC 4.1.1.36)
   enzyme: 4'-phosphopantothenoylcysteine decarboxylase, encoded by Migut.C00391, Migut.C01237, Migut.N00872, Migut.O00902
3. H+ + 4'-phosphopantetheine + ATP => 3'-dephospho-CoA + diphosphate (EC 2.7.7.3)
   enzyme: pantetheine-phosphate adenylyltransferase, encoded by Migut.H00962
4. 3'-dephospho-CoA + ATP => coenzyme A + ADP + H+ (EC 2.7.1.24)
   enzyme: dephospho-CoA kinase, encoded by Migut.I00105

Genes (7): Migut.C00215, Migut.C00391, Migut.C01237, Migut.N00872, Migut.O00902, Migut.H00962, Migut.I00105

The pathway described above is: coenzyme A biosynthesis I (prokaryotic)

Identifier: COA-PWY
Synonyms: CoA biosynthesis
Pathway class: Coenzyme A Biosynthesis
Linked pathways: (R)-4'-phosphopantothenate -> phosphopantothenate biosynthesis I; 3'-dephospho-CoA -> citrate lyase activation
Evidence in the reference record: experimental

Summary (from the reference record of this pathway):
General background: Coenzyme A (CoA) is a cofactor of ubiquitous occurrence in plants, bacteria and animals needed in a large number of enzymatic reactions central to intermediary metabolism, including the oxidation of fatty acids, carbohydrates, and amino acids. Coenzyme A is the common acyl carrier in prokaryotic and eukaryotic cells required for a multitude of reactions for both biosynthetic and degradative pathways amongst others forming derivatives that are key intermediates in energy metabolism [PMID 16415216]. The biosynthesis of CoA is of equal importance with regard to its recognition as a target for antibacterial drug discovery and to the association of human neurodegenerative disorder with mutations in pantothenate kinase [PMID 15893380]. About the pathway: The biosynthesis of CoA is carried out from pantothenate in five enzymatic steps. All of the enzymes involved have been recently identified in Arabidopsis thaliana and the metabolic sequence confirmed in vitro by combining the recombinant enzymes [PMID 12860978]. Pantothenate kinase, the enzyme catalyzing the first step, phosphorylates 4'-phosphopantothenate to 4'-phosphopantothenate followed by the addition of cysteine resulting in the formation of (R)-4'-phospho-N-pantothenoylcysteine (PPC). PPC is decarboxylated in the next reaction to 4'-phosphopantetheine and then in two successive reactions converted to CoA by the enzymatic action of 4'-phosphopantetheine adenylyltransferase and dephospho-CoA kinase [PMID 12860978] [PMID 12614618]. The reactions in the biosynthetic route towards CoA parallel the reaction sequence obtained in bacteria but differ regarding the functionality of the involved enzymes. In plants every step is catalyzed by single monofunctional enzymes, whereas in bacteria and mammals bifunctional enzymes are employed [PMID 16415216].
